UDP-N-acetyl-alpha-D-glucosamine biosynthesis in Acinetobacter bereziniae LMG 1003 = CIP 70.12

Class: Nucleotide-sugar biosynthesis. Proteins placed by automatic annotation (unreviewed entries).

Sub-pathway: UDP-N-acetyl-alpha-D-glucosamine from N-acetyl-alpha-D-glucosamine 1-phosphate
Step 1 of 1: UDP-N-acetylglucosamine diphosphorylase (EC 2.7.7.23); glucosamine-1-phosphate N-acetyltransferase (EC 2.3.1.157). Genes: glmU (F938_04299, N9E9F5)
  N-acetyl-alpha-D-glucosamine 1-phosphate + UTP + H(+) = UDP-N-acetyl-alpha-D-glucosamine + diphosphate [RHEA:13509]
  alpha-D-glucosamine 1-phosphate + acetyl-CoA = N-acetyl-alpha-D-glucosamine 1-phosphate + CoA + H(+) [RHEA:13725]
